Organism: Oropetium thomaeum
Source: MapMan bin assignment (PLAZA 5.0)

Genes assigned to this bin (3):
- Ot_Chr10_g18209
- Ot_Chr7_gn37617
- Ot_Chr1_g26887

MapMan bin: Amino acid metabolism > degradation > cysteine > mercaptopyruvate sulfurtransferase
Identifier: 4.2.6.1
Parent bin: Amino acid metabolism > degradation > cysteine
